Protein lipoylation via endogenous pathway in Tranquillimonas rosea

Class: Protein modification. Proteins placed by automatic annotation (unreviewed entries).

Sub-pathway: protein N(6)-(lipoyl)lysine from octanoyl-[acyl-carrier-protein]
Step 1 of 2: lipoyl(octanoyl) transferase (EC 2.3.1.181). Genes: lipB (SAMN04490244_110143, A0A1H9WFN2)
  octanoyl-[ACP] + L-lysyl-[protein] = N(6)-octanoyl-L-lysyl-[protein] + holo-[ACP] + H(+) [RHEA:17665]
Step 2 of 2: lipoyl synthase (EC 2.8.1.8). Genes: lipA (SAMN04490244_10144, A0A1H9P6D2)
  [[Fe-S] cluster scaffold protein carrying a second [4Fe-4S](2+) cluster] + N(6)-octanoyl-L-lysyl-[protein] + 2 oxidized [2Fe-2S]-[ferredoxin] + 2 S-adenosyl-L-methionine + 4 H(+) = [[Fe-S] cluster scaffold protein] + N(6)-[(R)-dihydrolipoyl]-L-lysyl-[protein] + 4 Fe(3+) + 2 hydrogen sulfide + 2 5'-deoxyadenosine + 2 L-methionine + 2 reduced [2Fe-2S]-[ferredoxin] [RHEA:16585]
